MapMan bin: Chromatin organisation > post-translational histone modification > histone lysine methylation > JmjC group histone demethylase activities > histone demethylase (JMJD6)
Species: Marchantia polymorpha
Database: MapMan bin assignment (PLAZA 5.0)
Identifier: 12.3.3.8.3
Parent bin: Chromatin organisation > post-translational histone modification > histone lysine methylation > JmjC group histone demethylase activities

Genes assigned to this bin (2):
- Mapoly0027s0020
- Mapoly0061s0019
